# Lipid metabolism > lipid degradation > fatty acid degradation > alpha-oxidation

Organism: Eucalyptus grandis
Source: MapMan bin assignment (PLAZA 5.0)

Lipid metabolism > lipid degradation > fatty acid degradation > alpha-oxidation > alpha dioxygenase (1):
- LOC104425827 (alpha-dioxygenase 2)

Identifier: 5.7.3.4
Parent bin: Lipid metabolism > lipid degradation > fatty acid degradation
Child terms with annotated genes: Lipid metabolism > lipid degradation > fatty acid degradation > alpha-oxidation > alpha dioxygenase (1)
